A KEGG organism pathway
Organism: Pseudomonas chlororaphis PA23 (Prokaryotes > Bacteria > other Gammaproteobacteria > Pseudomonas)
Projected from a reference pathway through KEGG orthologs, so not all of it need apply to this organism.

[Reactions]
- Palmitoyl-CoA => Hexadecanoic acid. Palmitoyl-CoA + H2O <=> CoA + Hexadecanoic acid (R01274, EC 3.1.2.2, 3.1.2.20, 3.1.2.-). Catalysed by acyl-CoA thioesterase I: EY04_21620; acyl-CoA thioesterase II: EY04_27380; acyl-CoA thioesterase: EY04_30020.
- Stearoyl-CoA => Oleoyl-CoA. Stearoyl-CoA + 2 Ferrocytochrome b5 + Oxygen + 2 H+ <=> Oleoyl-CoA + 2 Ferricytochrome b5 + 2 H2O (R02222, EC 1.14.19.1). Catalysed by stearoyl-CoA desaturase (Delta-9 desaturase): EY04_00430.
- Palmitoyl-CoA => Palmitoleoyl-CoA. Palmitoyl-CoA + 2 Ferrocytochrome b5 + Oxygen + 2 H+ <=> Palmitoleoyl-CoA + 2 Ferricytochrome b5 + 2 H2O (R12173, EC 1.14.19.1). Catalysed by stearoyl-CoA desaturase (Delta-9 desaturase): EY04_00430.

The pathway described above: Biosynthesis of unsaturated fatty acids - Pseudomonas chlororaphis PA23
KEGG pathway pch01040
Class: Metabolism > Lipid metabolism
